RNA processing > pre-mRNA splicing > U1/U2/U4/U5-associated Sm accessory ribonucleoprotein complex > component Sm-B
Sequoiadendron giganteum, MapMan bin assignment (PLAZA 5.0)

Identifier: 16.2.2.1
Parent bin: RNA processing > pre-mRNA splicing > U1/U2/U4/U5-associated Sm accessory ribonucleoprotein complex

Genes assigned to this bin (2):
- SEGI_08107
- SEGI_35791
